Pathway: Naphthalene degradation - Streptomyces kanamyceticus
KEGG pathway ska00626
Organism: Streptomyces kanamyceticus (Prokaryotes > Bacteria > Actinomycetota > Streptomyces)
Projected from a reference pathway through KEGG orthologs, so not all of it need apply to this organism.
Class: Metabolism > Xenobiotics biodegradation and metabolism

Reactions:
1-Hydroxymethylnaphthalene => 1-Naphthaldehyde. 1-Hydroxymethylnaphthalene + NAD+ <=> 1-Naphthaldehyde + NADH + H+ (R06917, EC 1.1.1.1). Catalysed by S-(hydroxymethyl)glutathione dehydrogenase / alcohol dehydrogenase: CP970_30755, CP970_34815; acetaldehyde dehydrogenase / alcohol dehydrogenase: CP970_34560; alcohol dehydrogenase, propanol-preferring: CP970_38375.
(2-Naphthyl)methanol => 2-Naphthaldehyde. (2-Naphthyl)methanol + NAD+ <=> 2-Naphthaldehyde + NADH + H+ (R06927, EC 1.1.1.1). Catalysed by S-(hydroxymethyl)glutathione dehydrogenase / alcohol dehydrogenase: CP970_30755, CP970_34815; acetaldehyde dehydrogenase / alcohol dehydrogenase: CP970_34560; alcohol dehydrogenase, propanol-preferring: CP970_38375.
